Glycolate biosynthesis in Brucella canis ATCC 23365

Class: Organic acid metabolism. Proteins placed by automatic annotation (unreviewed entries).

Sub-pathway: glycolate from 2-phosphoglycolate
Step 1 of 1: phosphoglycolate phosphatase (EC 3.1.3.18). Genes: gph (BCAN_A1024, A9MB24)
  2-phosphoglycolate + H2O = glycolate + phosphate [RHEA:14369]
